One subsystem of EMBL GEMs Labrenzia aggregata RMAR6 6, a genome-scale metabolic model of Labrenzia aggregata RMAR6 6: 14 reactions and 14 genes.
The model file names no subsystems; reactions are grouped by the subsystem or pathway that their identifiers have in BiGG, VMH, KEGG or MetaCyc, so a group may be only a fragment of its pathway.

reaction | equation | compartment | EC | gene rule | PMID
Alkaline phosphatase  Dihydroneopterin | 2-Amino-4-hydroxy-6-(erythro-1,2,3-trihydroxypropyl)dihydropteridine triphosphate + 3 H2O => Dihydroneopterin + 2 H+ + 3 Phosphate | cytosol | 3.1.3.1 | WP_077291821.1 | -
Glycolaldehyde dehydrogenase | Glycolaldehyde + H2O + NAD+ => Glycolate + 2 H+ + NADH | cytosol | 1.2.1.21 | WP_077291601.1 or WP_077292054.1 | -
2-amino-4-hydroxy-6-hydroxymethyldihydropteridine diphosphokinase | ATP + 2 Amino 4 hydroxy 6 hydroxymethyl 7 8 dihydropteridine => AMP + H+ + 2 Amino 4 hydroxy 6 hydroxymethyl 7 8 dihydropteridine diphosphate | cytosol | - | WP_077291535.1 | -
Dihydropteroate synthase | 4-Aminobenzoate + 2 Amino 4 hydroxy 6 hydroxymethyl 7 8 dihydropteridine diphosphate => Dihydropteroate + Diphosphate | cytosol | 2.5.1.15 | WP_023000157.1 or WP_077291534.1 or WP_077291535.1 | -
Methylenetetrahydrofolate dehydrogenase (NADP) | 5,10-Methylenetetrahydrofolate + NADP+ <=> 5,10-Methenyltetrahydrofolate + NADPH | cytosol | 1.5.1.5 | WP_077293026.1 | -
Methenyltetrahydrofolate cyclohydrolase | H2O + 5,10-Methenyltetrahydrofolate <=> 10-Formyltetrahydrofolate + H+ | cytosol | 3.5.4.9 | WP_077290156.1 or WP_077293026.1 | -
Formyltetrahydrofolate deformylase | 10-Formyltetrahydrofolate + H2O => Formate + H+ + 5,6,7,8-Tetrahydrofolate | cytosol | 3.5.1.10 | WP_023002292.1 | -
Formate-tetrahydrofolate ligase | ATP + Formate + 5,6,7,8-Tetrahydrofolate => 10-Formyltetrahydrofolate + ADP + Phosphate | cytosol | 6.3.4.3 | WP_077290156.1 | -
Tetrahydrofolate aminomethyltransferase | H2O + 5,10-Methenyltetrahydrofolate => 5-Formyltetrahydrofolate + H+ | cytosol | 2.1.2.10 | WP_031270645.1 | -
Aminomethyltransferase | 5-Formyltetrahydrofolate + H+ => H2O + 5,10-Methenyltetrahydrofolate | cytosol | 2.1.2.10 | WP_062487054.1 or WP_077290390.1 | -
5 formethyltetrahydrofolate cyclo ligase | 5-Formyltetrahydrofolate + ATP => ADP + 5,10-Methenyltetrahydrofolate + Phosphate | cytosol | 6.3.3.2 | WP_062487054.1 | -
Methylenetetrahydrofolate dehydrogenase  NAD | 5,10-Methylenetetrahydrofolate + NAD+ => 5,10-Methenyltetrahydrofolate + NADH | cytosol | 1.5.1.15 | WP_077293022.1 | -
5,10-methylenetetrahydrofolate reductase (NADH) | 2 H+ + 5,10-Methylenetetrahydrofolate + NADH => 5-Methyltetrahydrofolate + NAD+ | cytosol | 1.5.1.20 | WP_077292562.1 | -
5,10-methylenetetrahydrofolate reductase (NADH) | H+ + 5,10-Methylenetetrahydrofolate + NADH => 5-Methyltetrahydrofolate + NAD+ | cytosol | 1.5.1.20 | WP_077292562.1 | -

Subsystem: Folate Metabolism